NAD(+) biosynthesis in Coprinellus micaceus

Class: Cofactor biosynthesis. Proteins placed by automatic annotation (unreviewed entries).

Sub-pathway: nicotinate D-ribonucleotide from nicotinate
Step 1 of 1: nicotinate phosphoribosyltransferase (EC 6.3.4.21). Genes: FA13DRAFT_1756625 (A0A4Y7STC6), FA13DRAFT_1660367 (A0A4Y7TKC1)
  5-phospho-alpha-D-ribose 1-diphosphate + nicotinate + ATP + H2O = nicotinate beta-D-ribonucleotide + ADP + phosphate + diphosphate [RHEA:36163]

Sub-pathway: quinolinate from L-kynurenine
Step 1 of 3: kynurenine 3-monooxygenase (EC 1.14.13.9). Genes: BNA4 (FA13DRAFT_1754771, A0A4Y7TBD5)
  L-kynurenine + NADPH + O2 + H(+) = 3-hydroxy-L-kynurenine + NADP(+) + H2O [RHEA:20545]
Step 2 of 3: kynureninase (EC 3.7.1.3). Genes: BNA5 (FA13DRAFT_1754772, A0A4Y7TAQ2)
  3-hydroxy-L-kynurenine + H2O = 3-hydroxyanthranilate + L-alanine + H(+) [RHEA:25143]
  L-kynurenine + H2O = anthranilate + L-alanine + H(+) [RHEA:16813]
Step 3 of 3: 3-hydroxyanthranilate 3,4-dioxygenase (EC 1.13.11.6). Genes: BNA1 (FA13DRAFT_620314, A0A4Y7T696)
  3-hydroxyanthranilate + O2 = (2Z,4Z)-2-amino-3-carboxymuconate 6-semialdehyde [RHEA:17953]

Sub-pathway: nicotinate D-ribonucleotide from quinolinate
Step 1 of 1: nicotinate-nucleotide diphosphorylase (carboxylating) (EC 2.4.2.19). Genes: FA13DRAFT_1728635 (A0A4Y7TNL8)
  nicotinate beta-D-ribonucleotide + CO2 + diphosphate = quinolinate + 5-phospho-alpha-D-ribose 1-diphosphate + 2 H(+) [RHEA:12733]

Sub-pathway: deamido-NAD(+) from nicotinate D-ribonucleotide
Step 1 of 1: nicotinate-nucleotide adenylyltransferase (EC 2.7.7.18); nicotinamide-nucleotide adenylyltransferase (EC 2.7.7.1). Genes: FA13DRAFT_1755109 (A0A4Y7T8J8)
  nicotinate beta-D-ribonucleotide + ATP + H(+) = deamido-NAD(+) + diphosphate [RHEA:22860]
  beta-nicotinamide D-ribonucleotide + ATP + H(+) = diphosphate + NAD(+) [RHEA:21360]

Sub-pathway: NAD(+) from deamido-NAD(+) (L-Gln route)
Step 1 of 1: NAD(+) synthase (glutamine-hydrolyzing) (EC 6.3.5.1). Genes: FA13DRAFT_1763680 (A0A4Y7TG56)
  deamido-NAD(+) + L-glutamine + ATP + H2O = L-glutamate + AMP + diphosphate + NAD(+) + H(+) [RHEA:24384]
